Organism: Daucus carota
Source: MapMan bin assignment (PLAZA 5.0)

Genes assigned to this bin (4):
DCAR_006269, DCAR_013938, DCAR_014302, DCAR_016794

MapMan bin: Solute transport > carrier-mediated transport > MFS superfamily > SP family > monosaccharide transporter (AZT)
Identifier: 24.2.2.1.4
Parent bin: Solute transport > carrier-mediated transport > MFS superfamily > SP family
